Citric acid cycle in Cryptobacterium curtum DSM 15641
Subsystem of AGORA2 Cryptobacterium curtum DSM 15641, a genome-scale metabolic model of Cryptobacterium curtum DSM 15641, version 2.01. It holds 9 reactions and 14 genes.

- Citrate <-> cis-Aconitate + H2O in the cytosol. aconitase (half-reaction A, Citrate hydro-lyase) (EC 4.2.1.3), encoded by g.1643.peg.355 and unknown gene. MetaNetX MNXR443.
- cis-Aconitate + H2O <-> Isocitrate in the cytosol. aconitase (half-reaction B, Isocitrate hydro-lyase) (EC 4.2.1.3), encoded by g.1643.peg.355 and unknown gene. MetaNetX MNXR30609.
- Isocitrate + NAD+ <-> 2-Oxoglutarate + CO2 + NADH in the cytosol. isocitrate dehydrogenase NAD (EC 1.1.1.41), encoded by 469378.5.239_8.peg. MetaNetX MNXR31728.
- Citrate + CoA + H+ <-> Acetyl-CoA + H2O + Oxaloacetate in the cytosol. Oxaloacetate synthase, reversible (EC 2.3.3.1, 2.3.3.3, 4.1.3.7), encoded by 469378.5.1220.peg. MetaNetX MNXR1298.
- ITP(3-) + Oxaloacetate -> CO2 + IDP(3-) + Phosphoenolpyruvate in the cytosol. ITP oxaloacetate carboxy lyase adding ITP phosphoenolpyruvate forming, irreversible, encoded by g.1643.peg.212.
- FADH2 + Ubiquinone-8 <-> FAD + Ubiquinol-8 in the cytosol. succinate dehyrdogenase (EC 1.3.99.1), encoded by g.1643.peg.988 and g.1643.peg.29. MetaNetX MNXR84240.
- Fumarate + Ubiquinol-8 -> Ubiquinone-8 + Succinate in the cytosol. fumarate reductase (EC 1.3.99.1), no gene assigned.
- FAD + Succinate <-> FADH2 + Fumarate in the cytosol. succinate dehydrogenase (EC 1.3.5.2), encoded by (unknown gene and g.1643.peg.29 and g.1643.peg.988) or (g.1643.peg.505 or g.1643.peg.1026 or g.1643.peg.73 or g.1643.peg.426 or g.1643.peg.24 or g.1643.peg.859). MetaNetX MNXR82874.
- Menaquinone 8 + Succinate -> Fumarate + Menaquinol 8 in the cytosol. succinate dehydrogenase (irreversible) (menaquinone8), encoded by 469378.4.peg.310 and 469378.4.peg.311.

Genes: g.1643.peg.355, 469378.5.239_8.peg, g.1643.peg.212, 469378.5.1220.peg, g.1643.peg.29, g.1643.peg.988, g.1643.peg.505, g.1643.peg.1026, g.1643.peg.73, g.1643.peg.426, g.1643.peg.24, g.1643.peg.859, 469378.4.peg.310, 469378.4.peg.311